Organism: Punica granatum
Source: MapMan bin assignment (PLAZA 5.0)

Genes assigned to this bin (1):
- PGR042G1910

MapMan bin: Carbohydrate metabolism > gluconeogenesis > cytosolic fructose-1,6-bisphosphatase
Identifier: 3.10.3
Parent bin: Carbohydrate metabolism > gluconeogenesis
